Galactose metabolism in Mesorhizobium metallidurans STM 2683

Class: Carbohydrate metabolism. Proteins placed by automatic annotation (unreviewed entries).

Member: UDP-glucose 4-epimerase (EC 5.1.3.2). Genes: exoB (MESS2_1020030, M5EEP1)
  UDP-alpha-D-glucose = UDP-alpha-D-galactose [RHEA:22168]
